Purine nucleoside salvage in Fimbriiglobus ruber

Class: Purine metabolism. Proteins placed by automatic annotation (unreviewed entries).

Other members. Genes: FRUB_03051 (A0A225DQ12)
